OPP > non-reductive PP > transketolase;PS > calvin cycle
Chlamydomonas reinhardtii, MapMan bin assignment (MapMan 3, JGI v5.5)

Parent bin: OPP > non-reductive PP > transketolase;PS
Child terms with annotated genes: OPP > non-reductive PP > transketolase;PS > calvin cycle > transketolase (1)

OPP > non-reductive PP > transketolase;PS > calvin cycle > transketolase (1):
- CHLRE_02g080200v5 (uncharacterized protein)
